Organism: Athene cunicularia. Proteins placed by automatic annotation (unreviewed entries).

Member: hexokinase (EC 2.7.1.1); glucokinase (EC 2.7.1.2). Genes: HK3 (A0A663MMI2), LOC113481846 (A0A663N598), LOC113481931 (A0A663N7I4)
  D-glucose + ATP = D-glucose 6-phosphate + ADP + H(+) [RHEA:17825]
  a D-hexose + ATP = a D-hexose 6-phosphate + ADP + H(+) [RHEA:22740]
Member: hexokinase (EC 2.7.1.1); glucokinase (EC 2.7.1.2). Genes: LOC113488065 (A0A663M720), LOC113481931 (A0A663N594)
  D-glucose + ATP = D-glucose 6-phosphate + ADP + H(+) [RHEA:17825]
  a D-hexose + ATP = a D-hexose 6-phosphate + ADP + H(+) [RHEA:22740]
  D-fructose + ATP = D-fructose 6-phosphate + ADP + H(+) [RHEA:16125]

Pathway: hexose metabolism (carbohydrate metabolism) in Athene cunicularia.
